Organism: Mus musculus (translated from human by orthology)

Regulation collected from pathway and interaction resources:
1. Pax6 (Paired box protein Pax-6) inhibits [this gene product] [SPIKE; PMID 12223410]

Target: Vax1
Identifier: Q2NKI2
Protein name: Ventral anterior homeobox 1